Riboflavin biosynthesis in Limosilactobacillus panis DSM 6035

Class: Cofactor biosynthesis. Proteins placed by automatic annotation (unreviewed entries).

Sub-pathway: 2-hydroxy-3-oxobutyl phosphate from D-ribulose 5-phosphate
Step 1 of 1: 3,4-dihydroxy-2-butanone-4-phosphate synthase (EC 4.1.99.12); GTP cyclohydrolase II (EC 3.5.4.25). Genes: ribA (FD32_GL001670, A0A0R1XF49)
  D-ribulose 5-phosphate = (2S)-2-hydroxy-3-oxobutyl phosphate + formate + H(+) [RHEA:18457]
  GTP + 4 H2O = 2,5-diamino-6-hydroxy-4-(5-phosphoribosylamino)-pyrimidine + formate + 2 phosphate + 3 H(+) [RHEA:23704]

Sub-pathway: 5-amino-6-(D-ribitylamino)uracil from GTP
Step 2 of 4: diaminohydroxyphosphoribosylaminopyrimidine deaminase (EC 3.5.4.26); 5-amino-6-(5-phosphoribosylamino)uracil reductase (EC 1.1.1.193). Genes: FD32_GL001668 (A0A0R1XGW9)
  2,5-diamino-6-hydroxy-4-(5-phosphoribosylamino)-pyrimidine + H2O + H(+) = 5-amino-6-(5-phospho-D-ribosylamino)uracil + NH4(+) [RHEA:21868]
  5-amino-6-(5-phospho-D-ribitylamino)uracil + NADP(+) = 5-amino-6-(5-phospho-D-ribosylamino)uracil + NADPH + H(+) [RHEA:17845]

Sub-pathway: riboflavin from 2-hydroxy-3-oxobutyl phosphate and 5-amino-6-(D-ribitylamino)uracil
Step 1 of 2: 6,7-dimethyl-8-ribityllumazine synthase (EC 2.5.1.78). Genes: ribH (FD32_GL001671, A0A0R1XF73)
  (2S)-2-hydroxy-3-oxobutyl phosphate + 5-amino-6-(D-ribitylamino)uracil = 6,7-dimethyl-8-(1-D-ribityl)lumazine + phosphate + 2 H2O + H(+) [RHEA:26152]
